KDO(2)-lipid A biosynthesis in Allosphingosinicella ginsenosidimutans

Class: Glycolipid biosynthesis. Proteins placed by automatic annotation (unreviewed entries).

Other members. Genes: acpP (FRZ32_11870, A0A5C6TVM2)
